Bacterial chemotaxis - Mycobacterium paraterrae
KEGG pathway mpaa02030
Organism: Mycobacterium paraterrae (Prokaryotes > Bacteria > Actinomycetota > Mycobacterium)
The steps and any description are KEGG's general ones. This genome's genes are matched to them by orthology.
Class: Cellular Processes > Cell motility

Chemotaxis is the process by which cells sense chemical gradients in their environment and then move towards more favorable conditions. In chemotaxis, events at the receptors control autophosphorylation of the CheA histidine kinase, and the phosphohistidine is the substrate for the response regulator CheY, which catalyzes the transfer of the phosphoryl group to a conserved aspartate. The resulting CheY-P can interact with the switch mechanism in the motor. This interaction causes a change in behavior, such as in direction or speed of rotation of flagella.

Genes:
* MKK62_04510: chemotaxis protein CheB [K03412; EC 3.1.1.61, 3.5.1.44]
* MKK62_04500: PAS domain S-box protein [K00575; EC 2.1.1.80]
